# RrC3845_p1 targets (part 1 of 2)

Organism: Raphanus raphanistrum
Source: PlantRegMap
Method: promoter scan with the factor's binding motif, no further support

Genes with the motif in their promoter (3608):
RrC10008_p1, RrC1000_p2, RrC10012_p1, RrC10017_p1, RrC10046_p1, RrC10059_p2, RrC1005_p2, RrC1005_p5, RrC10075_p1, RrC10075_p2, RrC10079_p5, RrC1007_p4, RrC10083_p1, RrC10087_p1, RrC10087_p2, RrC10089_p1, RrC10090_p1, RrC100_p4, RrC10101_p1, RrC10108_p1, RrC10116_p1, RrC1011_p5, RrC1014_p2, RrC10165_p1, RrC10175_p2,
RrC10185_p1, RrC10185_p2, RrC1018_p2, RrC10194_p2, RrC10196_p3, RrC1019_p2, RrC1019_p3, RrC101_p7, RrC10211_p2, RrC1021_p1, RrC1021_p4, RrC10228_p1, RrC10240_p1, RrC10242_p1, RrC10244_p1, RrC10250_p1, RrC10253_p1, RrC10253_p2, RrC10256_p1, RrC10259_p2, RrC1025_p2, RrC1026_p3, RrC1026_p4, RrC10274_p1, RrC10298_p2,
RrC10301_p1, RrC10305_p1, RrC1030_p2, RrC10316_p1, RrC10324_p1, RrC10326_p1, RrC10330_p1, RrC1033_p1, RrC10342_p1, RrC10345_p1, RrC10347_p1, RrC10348_p1, RrC10350_p1, RrC10357_p1, RrC1035_p3, RrC10363_p1, RrC10367_p1, RrC10371_p1, RrC10371_p2, RrC1037_p5, RrC1038_p2, RrC1038_p5, RrC10391_p2, RrC10401_p3, RrC10405_p1,
RrC10405_p2, RrC10425_p1, RrC1042_p2, RrC10438_p2, RrC10438_p3, RrC1044_p1, RrC10450_p1, RrC1046_p5, RrC1046_p7, RrC10480_p2, RrC1048_p3, RrC10490_p1, RrC10494_p1, RrC1049_p1, RrC10506_p1, RrC1050_p4, RrC10510_p1, RrC10515_p1, RrC1051_p2, RrC1051_p4, RrC1051_p5, RrC10521_p3, RrC10528_p1, RrC10536_p1, RrC10585_p2,
RrC10604_p1, RrC1061_p3, RrC10626_p1, RrC10627_p1, RrC10630_p1, RrC10647_p2, RrC10649_p1, RrC10654_p3, RrC1065_p4, RrC10665_p1, RrC10666_p1, RrC1066_p5, RrC10699_p1, RrC106_p7, RrC10700_p2, RrC10720_p1, RrC10727_p1, RrC10733_p1, RrC1073_p2, RrC1074_p1, RrC10753_p1, RrC1075_p2, RrC10770_p1, RrC10803_p1, RrC10823_p1,
RrC10824_p1, RrC1082_p1, RrC1082_p4, RrC10832_p2, RrC1083_p1, RrC10844_p1, RrC10847_p1, RrC10852_p2, RrC1085_p4, RrC10860_p2, RrC1086_p2, RrC10882_p1, RrC10882_p3, RrC10883_p2, RrC10888_p2, RrC1088_p5, RrC10890_p3, RrC108_p1, RrC108_p6, RrC1090_p5, RrC10920_p1, RrC10929_p2, RrC10929_p3, RrC1092_p2, RrC1092_p3,
RrC10935_p1, RrC1093_p3, RrC10941_p1, RrC1095_p4, RrC10982_p1, RrC10992_p1, RrC1099_p3, RrC11005_p1, RrC1100_p3, RrC1100_p4, RrC1100_p5, RrC11010_p1, RrC11011_p1, RrC11030_p3, RrC1103_p2, RrC11043_p2, RrC1105_p2, RrC11070_p1, RrC11084_p1, RrC11096_p1, RrC110_p11, RrC110_p4, RrC110_p8, RrC11100_p1, RrC11112_p3,
RrC1111_p8, RrC11120_p2, RrC11134_p1, RrC11136_p1, RrC11141_p2, RrC11148_p3, RrC1115_p5, RrC1117_p1, RrC1117_p6, RrC11186_p1, RrC111_p10, RrC1120_p4, RrC11213_p1, RrC11219_p1, RrC1121_p6, RrC1121_p7, RrC11220_p1, RrC11232_p1, RrC11248_p1, RrC1124_p5, RrC11259_p2, RrC1126_p5, RrC11277_p1, RrC1127_p1, RrC11282_p1,
RrC11282_p2, RrC11287_p1, RrC11299_p1, RrC112_p3, RrC1130_p5, RrC11311_p1, RrC11311_p2, RrC11320_p4, RrC11325_p1, RrC1132_p2, RrC11332_p1, RrC11332_p2, RrC1134_p1, RrC1135_p1, RrC11426_p1, RrC11446_p1, RrC11448_p1, RrC11450_p1, RrC1145_p2, RrC1145_p3, RrC1147_p2, RrC1147_p3, RrC11482_p1, RrC11485_p2, RrC11488_p1,
RrC1148_p1, RrC1148_p4, RrC11491_p1, RrC11494_p2, RrC11495_p2, RrC1149_p1, RrC1149_p2, RrC1149_p3, RrC114_p3, RrC11505_p1, RrC11510_p1, RrC11514_p1, RrC11528_p1, RrC1152_p3, RrC1152_p5, RrC11530_p1, RrC11530_p2, RrC11532_p1, RrC11532_p2, RrC1153_p6, RrC11541_p2, RrC1156_p6, RrC11574_p3, RrC11580_p2, RrC11587_p2,
RrC11588_p1, RrC1159_p1, RrC1159_p3, RrC115_p6, RrC1163_p5, RrC11645_p1, RrC11649_p1, RrC11656_p1, RrC1165_p6, RrC1167_p1, RrC1168_p1, RrC11691_p1, RrC116_p6, RrC11708_p2, RrC11713_p1, RrC11715_p2, RrC11718_p2, RrC1173_p2, RrC11741_p2, RrC11763_p1, RrC1176_p3, RrC1177_p1, RrC11784_p1, RrC11789_p1, RrC11794_p1,
RrC11795_p2, RrC1179_p2, RrC1179_p5, RrC117_p1, RrC11800_p1, RrC11812_p1, RrC1181_p4, RrC11827_p3, RrC11827_p4, RrC11835_p1, RrC11838_p1, RrC1183_p3, RrC1183_p5, RrC1184_p3, RrC1184_p4, RrC11852_p1, RrC11854_p1, RrC11855_p1, RrC11865_p1, RrC11868_p1, RrC1186_p2, RrC11872_p2, RrC1188_p1, RrC11895_p1, RrC1189_p1,
RrC1190_p2, RrC11912_p1, RrC11914_p1, RrC1192_p4, RrC11937_p2, RrC11938_p1, RrC11942_p2, RrC11958_p1, RrC11958_p2, RrC1195_p1, RrC1196_p1, RrC11971_p1, RrC11971_p2, RrC11980_p1, RrC11987_p1, RrC1198_p5, RrC1198_p6, RrC119_p5, RrC11_p12, RrC11_p13, RrC12004_p1, RrC1200_p1, RrC1200_p2, RrC12030_p1, RrC12036_p1,
RrC1203_p3, RrC1205_p1, RrC12073_p2, RrC12092_p1, RrC12102_p1, RrC12120_p1, RrC1212_p5, RrC12146_p1, RrC1214_p1, RrC1214_p2, RrC12158_p1, RrC1215_p2, RrC1217_p5, RrC12181_p1, RrC12182_p2, RrC12189_p1, RrC1218_p1, RrC12199_p2, RrC121_p1, RrC121_p3, RrC121_p4, RrC1220_p5, RrC12216_p1, RrC12220_p1, RrC12223_p1,
RrC12223_p2, RrC12225_p1, RrC12231_p2, RrC12242_p2, RrC12279_p1, RrC12283_p3, RrC1229_p3, RrC12321_p1, RrC1233_p3, RrC1233_p7, RrC1234_p1, RrC1235_p4, RrC12367_p1, RrC12379_p1, RrC12390_p1, RrC12396_p2, RrC1239_p1, RrC123_p1, RrC12404_p1, RrC12419_p2, RrC1241_p2, RrC12434_p1, RrC1243_p2, RrC1244_p3, RrC12451_p1,
RrC12452_p1, RrC12452_p2, RrC1245_p1, RrC12460_p1, RrC1246_p6, RrC12488_p1, RrC12490_p2, RrC12494_p1, RrC1249_p4, RrC124_p1, RrC124_p10, RrC12505_p1, RrC12506_p1, RrC12506_p2, RrC12510_p2, RrC12510_p3, RrC12511_p2, RrC12512_p1, RrC12517_p1, RrC1252_p2, RrC12540_p1, RrC12540_p2, RrC12549_p2, RrC12555_p1, RrC12555_p2,
RrC1259_p5, RrC12615_p2, RrC12650_p2, RrC12661_p1, RrC12661_p2, RrC12685_p3, RrC12687_p1, RrC126_p5, RrC126_p7, RrC1270_p2, RrC1271_p4, RrC1272_p5, RrC12742_p1, RrC12745_p1, RrC12761_p3, RrC12771_p1, RrC1277_p2, RrC12786_p2, RrC127_p3, RrC12803_p2, RrC12803_p3, RrC12819_p1, RrC1281_p5, RrC1282_p6, RrC12835_p1,
RrC1283_p1, RrC1284_p7, RrC12857_p1, RrC12884_p1, RrC12888_p2, RrC12895_p1, RrC128_p10, RrC128_p2, RrC128_p5, RrC12902_p1, RrC12904_p1, RrC1292_p2, RrC12960_p1, RrC1296_p1, RrC1297_p3, RrC12986_p1, RrC13000_p3, RrC1300_p1, RrC13016_p1, RrC13017_p2, RrC13029_p1, RrC1302_p6, RrC13062_p1, RrC13074_p2, RrC1307_p7,
RrC1309_p4, RrC13100_p1, RrC1310_p5, RrC1310_p6, RrC13111_p1, RrC1311_p3, RrC13126_p1, RrC13129_p1, RrC1313_p4, RrC1315_p3, RrC13165_p2, RrC1317_p4, RrC13189_p1, RrC131_p8, RrC13205_p1, RrC13208_p1, RrC13208_p2, RrC13209_p1, RrC1321_p3, RrC13220_p2, RrC13239_p1, RrC1323_p1, RrC13242_p1, RrC13261_p3, RrC13267_p1,
RrC1326_p2, RrC13274_p2, RrC13325_p2, RrC1332_p3, RrC13331_p1, RrC1333_p5, RrC13341_p1, RrC13350_p1, RrC1336_p2, RrC13376_p1, RrC1337_p5, RrC13406_p1, RrC1342_p3, RrC1344_p4, RrC1346_p3, RrC13472_p2, RrC1347_p1, RrC13513_p2, RrC1351_p6, RrC1352_p2, RrC13538_p1, RrC13538_p2, RrC13546_p1, RrC13554_p1, RrC1356_p2,
RrC13581_p1, RrC13582_p1, RrC13594_p1, RrC13595_p1, RrC1359_p2, RrC13606_p1, RrC13609_p2, RrC1360_p2, RrC13619_p1, RrC1361_p2, RrC1363_p4, RrC13641_p1, RrC1364_p2, RrC1364_p5, RrC13653_p2, RrC13658_p1, RrC13663_p1, RrC1366_p3, RrC13671_p1, RrC13677_p2, RrC13679_p1, RrC13688_p2, RrC136_p8, RrC13707_p1, RrC1370_p3,
RrC1371_p3, RrC13725_p1, RrC1373_p3, RrC13745_p1, RrC1375_p3, RrC13761_p1, RrC13766_p2, RrC1376_p1, RrC1377_p1, RrC1377_p6, RrC13791_p1, RrC1379_p2, RrC137_p1, RrC137_p4, RrC137_p7, RrC137_p8, RrC137_p9, RrC13806_p1, RrC13831_p1, RrC13854_p1, RrC13862_p2, RrC13873_p1, RrC13874_p1, RrC1388_p2, RrC1389_p3,
RrC138_p2, RrC138_p4, RrC138_p7, RrC138_p8, RrC13900_p1, RrC13907_p2, RrC13909_p1, RrC1390_p2, RrC1390_p3, RrC1391_p2, RrC13928_p1, RrC1393_p1, RrC13965_p1, RrC1397_p5, RrC13988_p2, RrC139_p4, RrC13_p10, RrC13_p11, RrC14006_p2, RrC1401_p4, RrC1406_p1, RrC14072_p1, RrC14083_p1, RrC14088_p1, RrC14090_p1,
RrC14090_p2, RrC14092_p1, RrC140_p5, RrC14117_p2, RrC1412_p2, RrC14130_p1, RrC14146_p2, RrC1415_p3, RrC1416_p3, RrC14186_p3, RrC14191_p2, RrC141_p3, RrC141_p4, RrC14200_p1, RrC14207_p1, RrC14216_p1, RrC1421_p3, RrC14257_p1, RrC14265_p1, RrC14270_p1, RrC1427_p1, RrC14285_p1, RrC14287_p2, RrC14292_p3, RrC14297_p2,
RrC1429_p3, RrC142_p1, RrC14309_p1, RrC14317_p1, RrC1431_p3, RrC1431_p4, RrC14324_p2, RrC1432_p5, RrC14342_p2, RrC14373_p1, RrC14377_p1, RrC1438_p4, RrC14397_p1, RrC1439_p1, RrC14408_p2, RrC1440_p1, RrC1441_p3, RrC1441_p5, RrC14433_p1, RrC14437_p2, RrC14437_p3, RrC1443_p1, RrC1444_p2, RrC14454_p1, RrC14458_p1,
RrC1445_p2, RrC1448_p1, RrC14495_p1, RrC14503_p1, RrC14514_p1, RrC14523_p1, RrC14530_p1, RrC14531_p1, RrC1454_p1, RrC14553_p1, RrC14588_p1, RrC1459_p2, RrC1461_p6, RrC14648_p1, RrC14656_p1, RrC14656_p2, RrC1467_p5, RrC1468_p1, RrC14690_p1, RrC146_p6, RrC146_p9, RrC14711_p1, RrC14716_p1, RrC1472_p1, RrC14731_p1,
RrC14736_p1, RrC14740_p1, RrC14741_p2, RrC14761_p2, RrC14763_p2, RrC1476_p1, RrC1476_p5, RrC14779_p2, RrC1477_p1, RrC14786_p1, RrC1479_p1, RrC14827_p1, RrC14827_p2, RrC14844_p1, RrC14844_p4, RrC14880_p1, RrC14893_p1, RrC148_p1, RrC148_p3, RrC14929_p1, RrC1492_p1, RrC1492_p3, RrC1495_p3, RrC14962_p2, RrC14968_p1,
RrC14969_p1, RrC14992_p1, RrC1499_p2, RrC14_p15, RrC14_p4, RrC15001_p1, RrC15005_p1, RrC15012_p1, RrC15031_p2, RrC1508_p1, RrC1508_p4, RrC150_p4, RrC150_p5, RrC15106_p1, RrC15134_p2, RrC1514_p4, RrC1516_p5, RrC1516_p6, RrC15176_p1, RrC1519_p1, RrC1519_p2, RrC15207_p1, RrC15209_p1, RrC1522_p5, RrC15235_p1,
RrC15236_p1, RrC1523_p2, RrC1525_p3, RrC1525_p5, RrC1526_p3, RrC1528_p4, RrC15303_p1, RrC15309_p2, RrC1530_p1, RrC15312_p1, RrC15317_p1, RrC1531_p2, RrC15344_p1, RrC1535_p2, RrC1537_p1, RrC15380_p2, RrC1539_p4, RrC1539_p5, RrC153_p8, RrC15407_p1, RrC1543_p1, RrC1544_p5, RrC1544_p6, RrC15452_p2, RrC1545_p1,
RrC15470_p1, RrC15486_p1, RrC15497_p1, RrC15545_p1, RrC15551_p2, RrC15555_p1, RrC1555_p5, RrC15565_p1, RrC15576_p1, RrC15589_p1, RrC15589_p2, RrC15590_p1, RrC155_p2, RrC155_p3, RrC1560_p2, RrC1560_p4, RrC1561_p2, RrC15621_p2, RrC15623_p1, RrC15637_p1, RrC1563_p3, RrC1563_p4, RrC15658_p1, RrC15685_p1, RrC15693_p1,
RrC1569_p1, RrC1569_p2, RrC1569_p4, RrC156_p15, RrC15700_p1, RrC15714_p2, RrC15725_p1, RrC1572_p3, RrC15734_p1, RrC15742_p1, RrC15748_p2, RrC15764_p1, RrC1577_p6, RrC1579_p2, RrC157_p1, RrC157_p2, RrC15818_p1, RrC1583_p3, RrC1585_p2, RrC1586_p1, RrC158_p5, RrC158_p6, RrC158_p7, RrC1590_p1, RrC15910_p1,
RrC15917_p1, RrC1594_p3, RrC15962_p1, RrC15962_p2, RrC1596_p4, RrC15971_p1, RrC15993_p1, RrC159_p1, RrC159_p8, RrC15_p15, RrC15_p5, RrC15_p6, RrC1605_p3, RrC1606_p1, RrC16076_p1, RrC16090_p1, RrC1609_p1, RrC1609_p6, RrC160_p4, RrC160_p5, RrC16100_p1, RrC16110_p1, RrC16114_p1, RrC1612_p3, RrC16145_p1,
RrC16146_p1, RrC16149_p1, RrC16189_p1, RrC1618_p2, RrC16195_p1, RrC16243_p1, RrC16245_p1, RrC16246_p1, RrC16263_p1, RrC1627_p3, RrC16292_p1, RrC16292_p2, RrC1629_p2, RrC16301_p1, RrC16304_p2, RrC16312_p1, RrC16317_p1, RrC1633_p3, RrC1635_p2, RrC16381_p1, RrC163_p5, RrC163_p6, RrC1643_p1, RrC16440_p1, RrC16451_p1,
RrC16452_p1, RrC16458_p1, RrC1645_p5, RrC16478_p1, RrC16490_p1, RrC16491_p2, RrC16492_p1, RrC16497_p1, RrC164_p6, RrC1650_p3, RrC16517_p1, RrC16521_p1, RrC16521_p2, RrC16523_p1, RrC16550_p2, RrC16560_p1, RrC16563_p1, RrC16566_p1, RrC16576_p1, RrC16578_p1, RrC1659_p4, RrC165_p4, RrC16604_p1, RrC1660_p5, RrC1660_p6,
RrC1660_p7, RrC16619_p2, RrC1661_p3, RrC1664_p3, RrC16657_p1, RrC16672_p1, RrC16687_p1, RrC16705_p2, RrC16718_p1, RrC16722_p1, RrC16729_p1, RrC1672_p3, RrC16769_p1, RrC16779_p1, RrC1678_p2, RrC16792_p2, RrC16806_p1, RrC1682_p3, RrC1682_p6, RrC16865_p1, RrC16887_p1, RrC168_p2, RrC1690_p4, RrC16910_p2, RrC16931_p1,
RrC1693_p3, RrC16977_p1, RrC16992_p1, RrC16992_p2, RrC169_p10, RrC16_p2, RrC17019_p1, RrC17048_p1, RrC1706_p1, RrC17074_p1, RrC17083_p1, RrC1709_p3, RrC1711_p2, RrC1712_p5, RrC17136_p1, RrC1714_p1, RrC1717_p4, RrC1717_p5, RrC17188_p1, RrC17193_p1, RrC171_p6, RrC1721_p2, RrC17234_p1, RrC17242_p3, RrC17244_p1,
RrC17259_p3, RrC17264_p2, RrC17280_p1, RrC17288_p1, RrC1728_p1, RrC1728_p2, RrC1729_p3, RrC17316_p1, RrC17325_p1, RrC17325_p2, RrC17325_p3, RrC1733_p2, RrC17346_p1, RrC1734_p1, RrC17364_p1, RrC1736_p2, RrC1737_p1, RrC1739_p5, RrC173_p12, RrC173_p2, RrC173_p3, RrC173_p9, RrC1742_p7, RrC1743_p4, RrC17444_p1,
RrC1745_p1, RrC1746_p1, RrC17472_p1, RrC17472_p2, RrC17487_p1, RrC174_p12, RrC174_p6, RrC174_p7, RrC174_p9, RrC17502_p1, RrC1750_p1, RrC1750_p2, RrC17510_p1, RrC17511_p1, RrC17518_p2, RrC17519_p2, RrC17533_p1, RrC1753_p1, RrC1754_p3, RrC1755_p1, RrC1755_p5, RrC1756_p1, RrC1756_p2, RrC1757_p5, RrC17582_p2,
RrC1758_p5, RrC1758_p8, RrC17593_p1, RrC17600_p1, RrC17603_p1, RrC17640_p2, RrC17647_p1, RrC17653_p1, RrC17665_p1, RrC17697_p2, RrC1769_p1, RrC1770_p5, RrC17712_p1, RrC17717_p1, RrC1771_p3, RrC1771_p4, RrC17727_p1, RrC17738_p1, RrC17743_p1, RrC1774_p3, RrC1777_p4, RrC1778_p1, RrC1780_p7, RrC17833_p1, RrC17834_p1,
RrC1784_p2, RrC1789_p1, RrC1789_p2, RrC1789_p3, RrC1789_p4, RrC178_p4, RrC178_p9, RrC1791_p3, RrC17922_p1, RrC17934_p1, RrC17951_p1, RrC1795_p1, RrC17967_p1, RrC1797_p1, RrC1798_p5, RrC179_p4, RrC18003_p1, RrC18008_p1, RrC1800_p1, RrC1804_p4, RrC1806_p2, RrC18135_p1, RrC18137_p1, RrC1815_p5, RrC1816_p1,
RrC18171_p1, RrC1817_p1, RrC18181_p1, RrC1818_p2, RrC1818_p3, RrC1819_p1, RrC181_p10, RrC1821_p3, RrC18221_p1, RrC1822_p1, RrC1822_p2, RrC1822_p3, RrC1823_p2, RrC18255_p1, RrC18255_p2, RrC1826_p3, RrC18275_p1, RrC1827_p5, RrC1828_p3, RrC18296_p1, RrC1829_p6, RrC18310_p1, RrC18312_p1, RrC18312_p2, RrC18327_p1,
RrC1836_p6, RrC1838_p1, RrC183_p8, RrC1841_p5, RrC18425_p2, RrC1842_p3, RrC1844_p5, RrC18458_p1, RrC1847_p2, RrC1849_p4, RrC184_p3, RrC18516_p1, RrC1852_p1, RrC1852_p2, RrC1852_p4, RrC18537_p1, RrC1853_p1, RrC1853_p2, RrC1853_p9, RrC18540_p1, RrC1855_p2, RrC1856_p1, RrC18597_p1, RrC18649_p1, RrC18690_p2,
RrC18696_p1, RrC1869_p6, RrC186_p1, RrC1873_p3, RrC18741_p1, RrC18743_p1, RrC1876_p3, RrC18778_p1, RrC1878_p3, RrC18791_p1, RrC18805_p1, RrC18816_p1, RrC1881_p4, RrC1884_p6, RrC18858_p1, RrC18862_p1, RrC18864_p1, RrC18868_p1, RrC1886_p1, RrC18878_p1, RrC1887_p3, RrC1887_p4, RrC188_p7, RrC18904_p1, RrC1891_p1,
RrC18921_p1, RrC1894_p2, RrC18955_p1, RrC18984_p1, RrC18984_p2, RrC18986_p1, RrC18_p2, RrC19001_p1, RrC19007_p1, RrC1902_p4, RrC1904_p5, RrC1905_p1, RrC1905_p3, RrC1909_p1, RrC190_p1, RrC1911_p5, RrC19120_p1, RrC19125_p1, RrC1914_p1, RrC1916_p1, RrC191_p3, RrC19212_p1, RrC1921_p3, RrC19222_p1, RrC19227_p1,
RrC19227_p2, RrC19229_p1, RrC1922_p3, RrC1922_p4, RrC19234_p1, RrC192_p10, RrC192_p5, RrC19320_p1, RrC1933_p1, RrC19367_p1, RrC1936_p1, RrC1937_p3, RrC1940_p3, RrC1941_p3, RrC19433_p1, RrC19434_p1, RrC19440_p1, RrC19442_p1, RrC1946_p4, RrC19474_p1, RrC19479_p1, RrC1947_p3, RrC19481_p1, RrC19520_p1, RrC19533_p1,
RrC1953_p3, RrC19560_p1, RrC1962_p1, RrC1964_p2, RrC19651_p1, RrC1966_p3, RrC1966_p4, RrC1967_p3, RrC19684_p1, RrC19687_p1, RrC196_p8, RrC1970_p3, RrC19732_p1, RrC19766_p1, RrC19775_p1, RrC1978_p4, RrC19791_p2, RrC197_p8, RrC1980_p7, RrC1981_p5, RrC1984_p3, RrC1985_p2, RrC1987_p5, RrC198_p10, RrC198_p5,
RrC198_p6, RrC1991_p3, RrC1992_p2, RrC1993_p2, RrC1993_p3, RrC19941_p2, RrC1998_p4, RrC19991_p1, RrC199_p15, RrC199_p4, RrC1_p12, RrC1_p16, RrC20018_p1, RrC20029_p2, RrC2002_p4, RrC20030_p1, RrC2003_p6, RrC2004_p2, RrC2008_p7, RrC20098_p1, RrC200_p9, RrC20109_p1, RrC2010_p2, RrC20112_p2, RrC20115_p2,
RrC2016_p1, RrC20184_p1, RrC2018_p3, RrC20243_p1, RrC2024_p1, RrC20250_p1, RrC20296_p1, RrC202_p6, RrC20317_p1, RrC2034_p2, RrC2036_p2, RrC20378_p1, RrC203_p2, RrC2040_p1, RrC2047_p5, RrC20498_p1, RrC2055_p7, RrC20579_p1, RrC20585_p1, RrC2058_p1, RrC2058_p3, RrC2059_p2, RrC205_p1, RrC205_p10, RrC2063_p1,
RrC20649_p1, RrC20661_p1, RrC20677_p1, RrC20679_p1, RrC2068_p3, RrC2068_p4, RrC20701_p1, RrC20718_p1, RrC20729_p1, RrC20740_p1, RrC20745_p1, RrC2075_p3, RrC2076_p2, RrC20813_p1, RrC2083_p2, RrC2086_p3, RrC2087_p2, RrC2088_p1, RrC20897_p1, RrC208_p5, RrC20908_p1, RrC2090_p1, RrC2090_p4, RrC2090_p5, RrC2092_p1,
RrC2092_p5, RrC2093_p1, RrC2093_p3, RrC2093_p4, RrC2096_p3, RrC2097_p2, RrC2098_p3, RrC209_p5, RrC21008_p1, RrC2100_p1, RrC2101_p2, RrC2102_p3, RrC2102_p4, RrC21076_p1, RrC2108_p2, RrC2108_p4, RrC2109_p2, RrC210_p12, RrC21122_p1, RrC21125_p1, RrC2116_p3, RrC2117_p2, RrC2118_p3, RrC21195_p1, RrC2121_p2,
RrC21220_p1, RrC2124_p3, RrC21253_p1, RrC21256_p1, RrC2125_p5, RrC21263_p1, RrC21272_p1, RrC2129_p3, RrC21301_p2, RrC21317_p1, RrC2131_p1, RrC2133_p1, RrC21383_p1, RrC213_p3, RrC213_p4, RrC213_p9, RrC21404_p1, RrC2144_p1, RrC2144_p2, RrC2146_p4, RrC2146_p5, RrC2149_p3, RrC214_p5, RrC214_p6, RrC21501_p1,
RrC21502_p1, RrC2150_p1, RrC21537_p1, RrC2153_p2, RrC21553_p1, RrC21561_p1, RrC21561_p2, RrC2157_p3, RrC215_p1, RrC215_p4, RrC21605_p1, RrC21618_p1, RrC2161_p2, RrC21645_p1, RrC21647_p1, RrC2165_p2, RrC21691_p1, RrC21704_p1, RrC2172_p3, RrC21746_p1, RrC2174_p2, RrC21753_p1, RrC21760_p1, RrC21783_p1, RrC21789_p1,
RrC2179_p5, RrC2181_p4, RrC21822_p1, RrC21836_p1, RrC2183_p1, RrC2184_p1, RrC21883_p1, RrC2188_p1, RrC2190_p4, RrC2193_p2, RrC21948_p1, RrC2196_p2, RrC21972_p1, RrC21986_p1, RrC2199_p1, RrC2199_p3, RrC219_p2, RrC21_p10, RrC21_p9, RrC22009_p1, RrC2203_p2, RrC22041_p1, RrC2205_p5, RrC22067_p1, RrC22069_p1,
RrC220_p7, RrC22120_p1, RrC2215_p3, RrC2218_p1, RrC2218_p3, RrC2218_p5, RrC22202_p1, RrC2220_p1, RrC2222_p3, RrC2222_p4, RrC22251_p1, RrC22289_p2, RrC2228_p2, RrC22312_p1, RrC2233_p3, RrC2234_p3, RrC22355_p1, RrC2237_p4, RrC22380_p1, RrC223_p1, RrC2247_p1, RrC2249_p3, RrC22509_p1, RrC2254_p2, RrC2254_p7,
RrC2255_p5, RrC22568_p1, RrC2259_p5, RrC2260_p4, RrC22614_p1, RrC2262_p2, RrC2264_p2, RrC2269_p2, RrC2269_p5, RrC22714_p1, RrC2271_p3, RrC2273_p1, RrC22745_p1, RrC2277_p1, RrC22785_p1, RrC2279_p4, RrC227_p3, RrC2287_p1, RrC2287_p4, RrC2288_p2, RrC22913_p1, RrC22927_p1, RrC2293_p3, RrC2294_p1, RrC2295_p3,
RrC2296_p1, RrC2298_p1, RrC2299_p1, RrC229_p4, RrC229_p5, RrC2303_p2, RrC23067_p1, RrC2306_p1, RrC2307_p1, RrC2307_p2, RrC23081_p1, RrC23107_p1, RrC23120_p1, RrC23141_p1, RrC2316_p3, RrC23189_p1, RrC23203_p1, RrC2321_p3, RrC23220_p1, RrC23267_p1, RrC2332_p4, RrC2333_p3, RrC2334_p3, RrC2335_p3, RrC23363_p1,
RrC23368_p1, RrC23381_p1, RrC23392_p1, RrC23393_p1, RrC233_p10, RrC233_p11, RrC233_p2, RrC233_p4, RrC233_p5, RrC23405_p1, RrC23437_p2, RrC2346_p6, RrC2353_p4, RrC23553_p1, RrC2356_p2, RrC23600_p1, RrC2364_p2, RrC2364_p3, RrC23650_p1, RrC2365_p2, RrC2369_p4, RrC23748_p1, RrC23761_p1, RrC23764_p1, RrC23776_p1,
RrC2378_p4, RrC237_p4, RrC237_p8, RrC23810_p1, RrC2383_p4, RrC23855_p1, RrC23889_p1, RrC2389_p1, RrC2389_p4, RrC238_p5, RrC23904_p1, RrC23906_p1, RrC23925_p1, RrC23940_p1, RrC2395_p4, RrC2397_p4, RrC23_p13, RrC23_p14, RrC23_p16, RrC23_p4, RrC24021_p2, RrC2403_p1, RrC2403_p3, RrC2404_p2, RrC24059_p1,
RrC24070_p1, RrC240_p6, RrC24124_p1, RrC2412_p3, RrC2413_p3, RrC2413_p4, RrC24145_p1, RrC2416_p1, RrC241_p3, RrC2420_p1, RrC2426_p1, RrC2430_p2, RrC2432_p1, RrC2432_p3, RrC24333_p1, RrC24347_p1, RrC24360_p1, RrC2437_p2, RrC243_p1, RrC243_p6, RrC2440_p2, RrC2447_p1, RrC24489_p1, RrC24497_p1, RrC244_p2,
RrC244_p4, RrC244_p8, RrC2451_p4, RrC2451_p5, RrC2451_p6, RrC24521_p1, RrC2452_p4, RrC24569_p1, RrC2458_p6, RrC2461_p3, RrC2461_p4, RrC24686_p1, RrC2469_p2, RrC246_p2, RrC246_p5, RrC24707_p1, RrC24723_p1, RrC24749_p1, RrC2477_p4, RrC2479_p2, RrC2480_p3, RrC2481_p3, RrC24825_p1, RrC2484_p1, RrC248_p4,
RrC24904_p1, RrC2495_p2, RrC24970_p1, RrC249_p2, RrC24_p3, RrC24_p5, RrC25025_p1, RrC2503_p1, RrC2504_p2, RrC25068_p1, RrC2506_p1, RrC25081_p1, RrC25083_p1, RrC250_p3, RrC250_p4, RrC2511_p2, RrC2512_p1, RrC2520_p3, RrC25227_p1, RrC2522_p6, RrC25231_p1, RrC2524_p1, RrC2525_p4, RrC2530_p4, RrC2531_p3,
RrC2531_p4, RrC2536_p2, RrC2537_p4, RrC2539_p4, RrC25406_p1, RrC2542_p3, RrC2545_p3, RrC2548_p3, RrC25493_p1, RrC25516_p1, RrC2551_p2, RrC25533_p1, RrC25533_p2, RrC25567_p1, RrC2556_p2, RrC25594_p1, RrC2560_p1, RrC25625_p1, RrC2562_p2, RrC25633_p1, RrC2566_p3, RrC25703_p1, RrC25730_p1, RrC2574_p2, RrC2575_p3,
RrC25768_p1, RrC2576_p4, RrC2576_p5, RrC25792_p1, RrC2579_p2, RrC257_p1, RrC257_p10, RrC257_p5, RrC257_p7, RrC2582_p2, RrC2584_p2, RrC2589_p2, RrC25908_p1, RrC2591_p1, RrC2592_p1, RrC25931_p1, RrC2593_p3, RrC25994_p2, RrC259_p4, RrC2600_p6, RrC2604_p2, RrC26050_p1, RrC2606_p2, RrC2608_p3, RrC2609_p2,
RrC2611_p4, RrC2612_p1, RrC2612_p5, RrC2613_p1, RrC2615_p1, RrC26193_p2, RrC2619_p1, RrC261_p4, RrC26209_p1, RrC2620_p3, RrC26219_p1, RrC2625_p5, RrC2625_p6, RrC2626_p4, RrC2626_p5, RrC26286_p1, RrC2630_p3, RrC2632_p3, RrC26331_p1, RrC26344_p1, RrC26357_p1, RrC26360_p1, RrC26376_p1, RrC26382_p1, RrC2640_p2,
RrC2643_p2, RrC2644_p2, RrC2651_p1, RrC26525_p1, RrC26591_p1, RrC2663_p5, RrC26685_p2, RrC26696_p1, RrC2669_p3, RrC266_p3, RrC2671_p4, RrC2673_p2, RrC2674_p2, RrC26845_p1, RrC26860_p1, RrC2686_p1, RrC2688_p1, RrC268_p4, RrC268_p8, RrC2691_p1, RrC2694_p2, RrC26964_p1, RrC2697_p3, RrC2697_p6, RrC26_p11,
RrC27015_p1, RrC27015_p2, RrC2705_p2, RrC2707_p1, RrC2709_p1, RrC2709_p2, RrC27111_p1, RrC2711_p2, RrC2712_p6, RrC2713_p3, RrC2713_p5, RrC2715_p2, RrC2719_p4, RrC271_p2, RrC27218_p1, RrC272_p10, RrC272_p2, RrC272_p6, RrC272_p8, RrC27312_p1, RrC2739_p2, RrC27427_p1, RrC2744_p1, RrC2744_p2, RrC27509_p1,
RrC2759_p3, RrC275_p1, RrC27623_p1, RrC2770_p2, RrC27713_p1, RrC27727_p1, RrC27730_p1, RrC2773_p3, RrC2776_p1, RrC2779_p1, RrC2779_p2, RrC2786_p3, RrC2793_p2, RrC27941_p1, RrC27963_p1, RrC2796_p4, RrC2797_p5, RrC279_p4, RrC279_p5, RrC279_p6, RrC27_p2, RrC28046_p1, RrC2806_p5, RrC28179_p1, RrC2818_p2,
RrC28194_p1, RrC2819_p5, RrC281_p2, RrC281_p6, RrC281_p8, RrC281_p9, RrC28202_p1, RrC28205_p1, RrC28206_p1, RrC2823_p4, RrC2824_p2, RrC2829_p2, RrC2829_p3, RrC2832_p1, RrC2832_p2, RrC28388_p1, RrC283_p10, RrC283_p7, RrC283_p8, RrC283_p9, RrC2841_p2, RrC2842_p1, RrC2843_p1, RrC2848_p2, RrC2848_p3,
RrC2848_p4, RrC2849_p2, RrC284_p3, RrC284_p7, RrC28543_p1, RrC2854_p4, RrC2856_p2, RrC2856_p3, RrC2858_p2, RrC28604_p1, RrC2862_p2, RrC2864_p2, RrC28669_p1, RrC2866_p1, RrC286_p8, RrC286_p9, RrC2870_p1, RrC2871_p1, RrC28757_p2, RrC2877_p1, RrC28811_p1, RrC28848_p1, RrC2887_p2, RrC2893_p1, RrC2893_p3,
RrC2894_p4, RrC28968_p1, RrC28988_p1, RrC2899_p4, RrC289_p6, RrC289_p7, RrC28_p2, RrC28_p3, RrC29018_p1, RrC2902_p3, RrC2903_p1, RrC2903_p4, RrC2904_p1, RrC29067_p1, RrC2906_p4, RrC29074_p1, RrC2907_p1, RrC290_p7, RrC29151_p1, RrC29168_p1, RrC291_p2, RrC291_p4, RrC2923_p5, RrC29242_p1, RrC2926_p1,
RrC29285_p1, RrC292_p10, RrC292_p3, RrC292_p5, RrC2930_p1, RrC2930_p4, RrC2934_p2, RrC2937_p4, RrC2942_p2, RrC2944_p1, RrC2944_p2, RrC2944_p3, RrC2944_p4, RrC2945_p3, RrC2946_p1, RrC294_p1, RrC29517_p1, RrC2952_p1, RrC2956_p2, RrC2959_p3, RrC295_p5, RrC295_p7, RrC295_p8, RrC29602_p1, RrC2962_p1
